Regulon: Traes_5BS_A5532B750 targets (part 2 of 2)
Species: Triticum aestivum
Database: PlantRegMap

Genes with the motif in their promoter, continued:
Traes_2DL_55E36F1FC, Traes_4BS_6527BBD54, Traes_5BS_904E61885, Traes_4BS_1DCF82CB7, EPlTAEG00000002351, EPlTAEG00000000141, TRAES3BF099800010CFD_NCG, Traes_6AS_37D27137E, Traes_5AL_D38482402, Traes_6AL_27614BB52, Traes_2AL_520618712, Traes_2AL_AF8579235, Traes_6BL_EF428EFF2, Traes_4AL_2BE36D3B7, Traes_2BL_60B4F6818, Traes_5BL_12DDAD398, Traes_2BL_890CC3CD11, EPlTAEG00000004170, TRAES3BF136000050CFD_g, Traes_1DL_874C69AC8, TRAES3BF071300080CFD_g, Traes_6DL_35440CF53, Traes_7DS_2A45679F9, TRAES3BF038300170CFD_g, Traes_4BS_21FCA9F28,
Traes_3B_8FEC1BE87, Traes_5BL_2D61BA03D, Traes_1BL_8F7625A75, Traes_3AS_74F68DAE6, Traes_2DL_05FBEBAAD, TRAES3BF002600060CFD_g, Traes_2AL_C2979B0C3, TRAES3BF047500150CFD_g, Traes_2AL_C9C97E786, Traes_2BL_45A5F09F3, EPlTAEG00000008292, Traes_3DL_9B46EAC82, TRAES3BF037800070CFD_g, Traes_4BL_1B824E6A2, Traes_4DS_B2AA2455A, EPlTAEG00000009500, Traes_1AL_EBC52AB1A, Traes_2BL_1629018E8, Traes_4AL_CF95F8A58, Traes_7DL_4291F9A5B, Traes_6AS_4281B9AFC, Traes_7BL_E58759E7A, Traes_2BS_3518F803C, Traes_6AS_E0D4EE42F, TRAES3BF136600070CFD_g,
Traes_1AL_7D2EF644A, Traes_2DS_31BE2FE90, EPlTAEG00000008190, Traes_4BL_19FA6DCAD, Traes_1BS_C32640D51, Traes_7DS_19B90A95F, Traes_4BL_DC4681BD8, Traes_5DS_F8CC90F44, Traes_4BL_5CD8BE36F, Traes_2AL_5FF7D6940, Traes_7AL_260863895, Traes_5DL_DDFA4F1BF, Traes_5AL_C7DCA92BF, Traes_7DS_DBB164A3E, Traes_4AL_24D204A6F, Traes_1DS_7742A4A05, Traes_2DL_D5A9FAA5F, Traes_2BL_1CB58DAF4, Traes_7DL_72C3B94AA, Traes_4DL_C3B650F31, Traes_5BL_3B2B6C933, Traes_7AL_2585DE9FB, Traes_2AL_68310BE33, Traes_6AS_2F4FE122C, TRAES3BF278100150CFD_g,
Traes_2BL_FC0F8A3DC, Traes_7BS_BFA4F9A4A, Traes_2BL_9FEE99FDE, Traes_5DS_7722ED6BA, Traes_2AS_2077AC184, Traes_5BL_FBF2FF054, Traes_2BL_715B06E9E, Traes_5BL_7882E59DA, Traes_2BL_C961E106B, Traes_1AL_88D49649D, Traes_6BL_3C07B33A1, Traes_7AL_AA28D70BF, Traes_7DL_E50399EE1, Traes_5DS_D90F8549E, Traes_4DS_AE4107C25, Traes_6BL_162B8F688, Traes_5DL_B43E0A124, Traes_1AL_135B552D8, Traes_6DL_61259605F, Traes_5AL_CDD4A02E7, Traes_4BS_56EF3CDBD, Traes_2DL_281A19C6F, Traes_4AL_3C75B9FA4, TRAES3BF265700010CFD_g, Traes_6AS_4C413AC53,
Traes_4BL_DA1F08EC1, Traes_2DL_1B99EEBD5, Traes_3B_FBF298A76, Traes_2BS_0EFF0AF82, Traes_4AL_8A535E6C9, Traes_6BL_D94055950, Traes_3AS_360046B1D, Traes_1DL_C02B22478, TRAES3BF011100080CFD_g, Traes_6BL_8AD551316, Traes_2AS_BA5FD722B, Traes_7AS_5243EC78E, Traes_5DL_EDE3848B6, Traes_5BL_D964C548E, Traes_4AL_B6154ED13, Traes_4DS_6B94D4FA6, Traes_5DL_432CC0CB0, Traes_5BS_F63C4ECAE, Traes_1AS_35E2ECF57, Traes_2BS_98CE44820, TRAES3BF112200010CFD_g, Traes_3DL_D9F92232E, Traes_2AS_786CFD895, Traes_4AS_167FECEB8, Traes_2DS_6C34B489A,
Traes_3DS_E32CCD188, Traes_1BL_5ED9A20B3, TRAES3BF043600040CFD_g, Traes_1AL_32AC149F6, Traes_1DL_5DC4E9455, Traes_1AL_1A5D607B4, Traes_3DL_A466BAECF, Traes_6DL_5DE35B12C, Traes_1AS_6AA4114A2, Traes_1BS_544D2707F, TRAES3BF041600010CFD_g, TRAES3BF113400180CFD_g, Traes_7DL_67AB0F62C, TRAES3BF201400030CFD_g, Traes_5BL_7C3E4FB65, EPlTAEG00000003590, Traes_3AS_68240596D, Traes_4BL_9D195A311, Traes_2AS_2785FA0B3, Traes_4AL_4231650FC, Traes_2BL_CD524B6EA, Traes_5AL_427F7CFF5, Traes_1AL_A66798759, Traes_4AS_7258345F9, TRAES3BF279000150CFD_g,
Traes_3AS_E7B51477B, Traes_5BL_04768821D, Traes_2BL_A89BDB407, Traes_6BS_62E11CA1C, Traes_4DS_C3EBE1CBB, Traes_4DL_61A868EDD, Traes_7AS_FBC70A9FA, Traes_4AL_1D8055E75, Traes_5DL_208B928A8, EPlTAEG00000009550, EPlTAEG00000004793, Traes_6DL_BAB9FB31A, Traes_2BS_FB3F5E589, Traes_6AL_9540BE70A, Traes_1AL_1CB3A83EE, TRAES3BF091500060CFD_g, Traes_2BL_C56E426AC, Traes_3B_6DD211B7F, Traes_6DL_5E7B1EA4D, TRAES3BF050900090CFD_g, Traes_4BL_D0B7B175D, Traes_1BS_5A23A63FA, Traes_4BL_673D64C2B, Traes_1DS_8B7297A94, Traes_4AL_EDEA35F39,
Traes_1AS_8BC3AE1A8, Traes_2DL_12815A25B, Traes_2AL_017F41CCE, Traes_2DL_62AB34961, Traes_2DL_9F8AC7245, TRAES3BF060400030CFD_g, Traes_7DL_FD9C633D7, Traes_7DS_C1A5769F71, Traes_6AS_59E93846E, Traes_7BS_9D1E05CB7, Traes_4BL_2CD045152, Traes_6BS_C73BCAF43, Traes_4AS_5335AE1B0, Traes_4AL_66D3F8329, Traes_5DS_940304198, Traes_1BL_00C1F1BB4, Traes_1AL_8A88BD4BC, Traes_1DL_EA5779CFA, Traes_7DL_79901DD2B, Traes_2BL_D9D644AE3, Traes_2AL_FCC39ED2D, Traes_3DL_6DE7463D7, Traes_7BS_5FED8CD061, Traes_5BL_CDD4F0256, Traes_6AL_B13BFCFF8,
Traes_3AS_FE20AA3A41, TRAES3BF091000020CFD_g, Traes_1AL_B1A27D433, Traes_6BS_5EFD2BB72, EPlTAEG00000008574, Traes_2AL_AC9DFE7D2, EPlTAEG00000008407, Traes_6AL_1F81F2854, Traes_4AS_9FDF1BC1C, Traes_6AS_AB0F22C12, Traes_4BS_73877C61B, Traes_2BL_B58E56D961, TRAES3BF003800010CFD_g, Traes_1BL_2EAFEE9E0, Traes_2AL_728CADFD3, Traes_5BL_49CC5A4361, Traes_7DS_6A163440B, Traes_4AL_9CCB092A0, Traes_2DS_47613321D, Traes_2AL_43496C3C5, TRAES3BF091800020CFD_g, Traes_2AL_7FEF10153, TRAES3BF181300010CFD_g, Traes_2DS_B5B10C911, Traes_5DL_8DC4CC983,
Traes_2AL_00169F0F8, Traes_2BS_BAAC51CDF, Traes_5DL_C85A9E355, Traes_5DL_DD9491112, Traes_5BL_914F9D378, Traes_7AL_28E45C82A, Traes_6DS_718B6999D, Traes_1BL_AD5307626, Traes_2DS_1CB2B9B9E, Traes_7DS_C57700C97, Traes_5AS_68FB50ED1, Traes_3B_29C2301AA, Traes_3AS_911E75040, EPlTAEG00000006087, Traes_4BS_493976AD2, Traes_2BS_ACA52BC08, Traes_5BL_7C54A425E, Traes_5BS_EECDBAD1A, Traes_5BS_ADE4EB1F3, Traes_5BL_60B0C92A6, TRAES3BF074800020CFD_g, Traes_1AL_46F40DCDD, Traes_2BL_4FE92813B, Traes_2AS_4A119917C, TRAES3BF074700050CFD_g,
TRAES3BF060500040CFD_g, Traes_5DS_33C2E7E78, Traes_4DS_99508C00B, Traes_4BS_3E70321A9, TRAES3BF057400020CFD_g, Traes_1AS_FF874F72D, TRAES3BF130000010CFD_g, Traes_4DL_08575C185, EPlTAEG00000004689, Traes_6BL_D672CC6CE, Traes_5DS_009991B35, Traes_2AL_8B12E1146, Traes_5BL_790AA73D2, Traes_2BS_6D35E50A2, Traes_3B_65881BE4A, EPlTAEG00000006975, Traes_4DS_AFC1FE8ED, Traes_1AL_1A2794682, Traes_2AL_060BD6D85, Traes_3AL_180BA5947, Traes_5DL_A7FCD0B7A, Traes_2BL_73460D0ED, Traes_5BL_C02F72871, Traes_2BL_ADA4918F5, Traes_5BL_1992B070F,
Traes_5BS_2FF723A8F, Traes_6AS_AF2053B40, TRAES3BF067100060CFD_g, EPlTAEG00000007003, TRAES3BF098400060CFD_g, Traes_6AL_F7FCB9C03, Traes_4BS_31D2C245A, Traes_7AS_9E64AEFF8, Traes_1DS_C956298DF, Traes_5DL_75912CDD6, Traes_1AS_4332C375D, Traes_4AL_91F5B5ECE, Traes_7DL_D810BBA8B, Traes_6BL_68802DE27, Traes_3B_D6938FD32, Traes_5AL_18B6633A2, Traes_2BS_123C8B510, Traes_4DL_D0A1423D9, Traes_3AL_7FBDA0AFB, Traes_4DL_40A02DCA5, Traes_2BL_4517FA500, Traes_5BL_034CDA80D, Traes_2AL_3FFBC7FF5, Traes_3AL_A30BA9ABD, Traes_6BL_B83BBF4B2,
Traes_5BL_369BF7271, Traes_5BS_E1F362C0C, Traes_1AS_E25B3156C, TRAES3BF049300050CFD_g, TRAES3BF068900060CFD_g, Traes_3AS_3EAF2C1F2, Traes_6AL_B393E6BCC, Traes_6BS_164489154, Traes_7DS_F2A50E14F, Traes_2BS_DD2731FFB, Traes_6AS_18F0EEEE5, TRAES3BF068500160CFD_g, Traes_2BS_F9F811144, Traes_6AL_B5378EFF4, Traes_2BL_DCAB32D3D, Traes_1BL_DF66FC4FE, Traes_2AS_925859C0B, Traes_2DL_91BD3F913, Traes_5BL_F0C37D1AE1, Traes_1DS_733238CBB, Traes_1DS_0435E9A1F, Traes_3DS_53983530E, Traes_5DS_6CB522A55, Traes_1BS_AF17003EB, Traes_6BL_2B62D1458,
Traes_2AS_B902C8D8B, Traes_1BS_7366111C01, Traes_4AL_F52F9F1BE, Traes_1BL_4072331B5, Traes_6AL_5CA91A86E, Traes_2BS_380EC4D1E, Traes_7AS_3EF3641D1, Traes_3DL_5C0BC5611, Traes_6AS_28E13FAEA, Traes_5DS_B58E43114, Traes_4DL_46E3FC1FA, Traes_4AS_9EEABCE1C, Traes_7DL_5F02ABE68, Traes_2AL_510FE3192, Traes_5BL_18261E58D, Traes_5BS_89A86349E, TRAES3BF090100120CFD_g, Traes_6DL_1C1F5DBA0, Traes_1BS_B9324E371, Traes_2DL_EDAEA1357, Traes_5BS_2DB94D0A6, Traes_5BL_7FE1F579A, TRAES3BF045500360CFD_g, Traes_1BL_8342F9575, Traes_4DS_E6735FE09,
Traes_5BL_05AC7CEC0, Traes_4AL_D9F082CFF, EPlTAEG00000004632, Traes_4BL_E74923982, Traes_2AS_E1BC5FF2C, Traes_4DS_350E04A75, Traes_6DS_2A2F4ED98, Traes_4BL_2C839830E, Traes_2DL_E6CD5A5D0, Traes_5BL_A52F1E123, Traes_4AS_E19D15897, EPlTAEG00000001935, Traes_1DS_864DC5062, Traes_4AL_76355F5F2, EPlTAEG00000003040, Traes_2AL_742AA9C87, Traes_2BL_23A3ADF1F, Traes_5BL_4CBFAB24C, Traes_6DL_845E13FA0, Traes_3AS_B16776F66, Traes_2BS_F44F5478A, Traes_6DS_B498AFDCA, Traes_5BS_EF6774FAC, Traes_7DL_B0EA9E3F4, TRAES3BF011700080CFD_g,
Traes_1BL_C3935E6C9, Traes_3B_64DB68256, Traes_7AL_A614AAB71, Traes_7AS_3985EF8D4, Traes_5BS_9567922F7, Traes_2AL_A92C3A0A4, TRAES3BF062300010CFD_g, Traes_2AS_546889B59, EPlTAEG00000005684, Traes_3DL_AAEF31BEC, Traes_7DL_310E46F15, Traes_2AL_8795F0E87, Traes_2DS_FF6F7DD4A, Traes_4AL_E57064EF0, Traes_7DL_1211AEDF2, EPlTAEG00000001021, Traes_6BL_492EA40C0, Traes_5BL_B6C40E5BE, Traes_1AL_C3AE6B128, Traes_1AL_E1701918C, Traes_3DL_C22C625F6, TRAES3BF111300010CFD_g, Traes_4BS_AAFB56987, Traes_4BL_7F70E06E1, Traes_3DS_031A77688,
Traes_4BS_2E9D73915, TRAES3BF050800070CFD_g, Traes_5BS_965D5D9A4, Traes_2BL_33410A32A, Traes_1DL_61F642A4D, Traes_4AS_2558D388E, Traes_6DL_BEDFBC80F, Traes_3DS_E51B197F0, Traes_6BL_1E3714D6C, Traes_5BS_F5683D9E0, Traes_1BL_67933EB37, Traes_5DL_F409A9BD7, Traes_7DL_88C5DE3C4, Traes_1DS_55DABFFD1, Traes_4BS_32FB321AE, Traes_6BL_DF463539C, TRAES3BF010400380CFD_g, TRAES3BF010400030CFD_g, Traes_3B_7751E8867, Traes_5DL_E63EEE9DD, Traes_5BL_6B3A76B8A, Traes_5BL_634C3B43F, Traes_7BS_26DCE2857, TRAES3BF052700020CFD_g, Traes_2DS_8B0C89E6F,
Traes_4DL_EF0269A82, Traes_7DL_630534A5F, TRAES3BF039400070CFD_g, TRAES3BF064800030CFD_g, Traes_6AL_7DD1D409A, Traes_4AL_9D79BE8FB, Traes_5BL_C62FF9999, Traes_2AS_99DB98818, Traes_2BL_465878523, Traes_2AL_1622418A8, Traes_7DL_21F5D4A77, Traes_6AS_8DDE1D849, Traes_1AL_F45DFE925, EPlTAEG00000007596, Traes_4BL_DD7569D22, TRAES3BF010400560CFD_g, TRAES3BF085300020CFD_g, Traes_3B_AEE30B886, Traes_6DS_C39051FF6, Traes_6BL_708F113B2, Traes_6DL_B28B5501C, Traes_4BS_A82D5F753, Traes_2AL_0AF914F40, Traes_2BL_7B8106314, Traes_7AL_4842B84BF,
Traes_5DL_E8DC0E971, Traes_3B_990298FF5, TRAES3BF003900010CFD_g, Traes_6BL_2A3A6B2E8, Traes_5BL_EF1BD7E85, Traes_1BS_0DF6B2DC7, TRAES3BF175100020CFD_g, Traes_3AS_62EE06A5D, Traes_5BL_8740ABFAA, Traes_4AS_F1B3DEB2E, Traes_2DS_C04BCAAE5, TRAES3BF055900010CFD_g, Traes_4DS_75CA84065, Traes_2DL_2CD927FDA, Traes_3AS_B79E49BE2, Traes_5AS_3E2895138, Traes_2BL_A387381AB, Traes_6DS_4CE89EE07, Traes_1AS_45E7AEA09, Traes_4AL_3FF449924, Traes_2AS_328995929, Traes_7BL_9868A774F, Traes_2BS_6B9AB4929, Traes_1AL_10D5A8CE5, Traes_4BS_5CBD849D0,
Traes_1AL_E00BF49A8, Traes_2DS_C5649C2DE, Traes_4AL_3051E51BE, EPlTAEG00000001370, TRAES3BF010600030CFD_g, Traes_6BS_728C36699, Traes_7BS_5E72F0204, Traes_6DL_A3FDFA9FB, Traes_6AS_0732EF72F, EPlTAEG00000004117, Traes_5BS_98C73F5CA, Traes_1AL_8F917ED50, Traes_5BL_9F73E599F, Traes_1DS_01434AA43, Traes_1BS_0EFA39696, Traes_7DS_EEB7F909A, EPlTAEG00000002122, Traes_1DL_86856070A, EPlTAEG00000004401, Traes_4AS_63D074127, Traes_4AL_A66747A8F1, Traes_7DS_007E4A1F7, Traes_7DL_E95F49CC7, Traes_5BS_2A1700040, TRAES3BF005600010CFD_g,
Traes_5BL_42354E8D4, Traes_2AL_25944DD47, Traes_4AL_ECDC28996, Traes_7AL_E739C0A1A, Traes_7BS_EBDC84534, Traes_5DS_9C45AD986, Traes_2BL_8CD42B820, Traes_7AL_4636AD6B7, Traes_6DL_D9112B7B8, Traes_1DS_383BB6F7A, Traes_7AL_2356DAFC0, Traes_4DL_40CD55641, Traes_7DS_EDB582D21, Traes_1BL_8FABA743F, Traes_5DS_314B86DEF, Traes_6AS_27F061A1C, TRAES3BF016800100CFD_g, Traes_2AL_8A6E84B96, Traes_2DS_955801B7A, Traes_7DS_8C56A29EA, Traes_5BL_CB4717616, Traes_3B_F1706138E, Traes_2AS_69D81FD13, Traes_2AS_D0C21ADB5, Traes_2BL_692BF6383,
TRAES3BF067800300CFD_g, Traes_1BL_D9AD1E5B1, TRAES3BF102700130CFD_g, TRAES3BF137200030CFD_g, Traes_4AS_C983F8C8B, Traes_4DL_A8AE227C0, Traes_4AL_FCF129CB0, TRAES3BF027200060CFD_g, Traes_1BL_4DA2A0088, EPlTAEG00000003951, Traes_6DL_689A061F0, Traes_3AS_584D7F5B5, Traes_4DS_DD567B06C, TRAES3BF005900030CFD_g, Traes_6DS_FE5604A63, Traes_6BL_B241C6BFD, TRAES3BF083000270CFD_g, Traes_2AS_D5D5BE92E, Traes_2AS_CC66CC1C7, Traes_6DL_D4F2CDDDC, Traes_5DL_0B101612E, Traes_5DS_3EE830A43, Traes_2DL_B8DE9AC96, Traes_1DS_5BEB7E9E7, Traes_4AS_2FF2E3CAF,
Traes_1DL_B6E6AC518, Traes_1DL_32AF5C75D, TRAES3BF267200030CFD_g, EPlTAEG00000008340, Traes_3AL_91D4BCCD7, EPlTAEG00000008224, Traes_6DL_B8E1DF3CF, TRAES3BF028000050CFD_g, Traes_7AL_432085C4D1, EPlTAEG00000000024, EPlTAEG00000007256, Traes_2AS_24CA17FD0, Traes_1BS_7366111C0, Traes_2AL_6069A8864, Traes_5BL_F33329ED3, Traes_5AS_87457B94A, Traes_2DL_0A0C46F2D, Traes_2AL_21264B272, Traes_2AL_78E9FF61A, Traes_2AL_5004C7656, Traes_4AL_3092D9C2A, Traes_4DL_084504C97, Traes_5BL_8D93CA915, Traes_2AS_7A127A218, Traes_7DS_1A819E48F,
EPlTAEG00000001104, Traes_2DL_B73CAF3271, Traes_7DS_6A6783C9A, Traes_6AS_2CF6F3187, Traes_4BL_0726DD6EC, Traes_1DS_AFF2A1D09, Traes_3DL_1EF551F7F, Traes_5DL_431CCA490, Traes_2DS_470059BC4, Traes_7BL_DCCE17664, Traes_2DL_F114B3730, Traes_2AL_649FEA75C, Traes_3DS_1E1F5A22E, Traes_7AS_785D97E5D, Traes_2BL_5B0460EA4, Traes_5BS_CC1432646, EPlTAEG00000003681, Traes_2DL_798C8CCB3, TRAES3BF097300060CFD_g, EPlTAEG00000008367, Traes_6DL_2F10CE849, Traes_7DL_1D591BE1B, Traes_6AL_8B1EA1513, Traes_1AL_9B45E596F, EPlTAEG00000003523,
Traes_4DS_355C4784B, Traes_3B_DF7E924991, TRAES3BF048700050CFD_g, Traes_1BS_E27E48248, EPlTAEG00000003810, Traes_5DS_2D7CED319, Traes_1DL_95482CC1B, Traes_7DL_523CDD88D, Traes_1AS_A6C4844CD, Traes_6AS_DAF6516B9, Traes_5DL_3098148D3, Traes_5DS_C4C3DA99A, TRAES3BF114000050CFD_g, TRAES3BF099800020CFD_NCG, Traes_5AL_570E585B9, Traes_4DS_95156451B, TRAES3BF001100050CFD_g, Traes_5BS_6B6314FF4, Traes_2BL_7FA223B2B, Traes_2AL_BDB97A5BA, Traes_5DS_36DBBAD1C, Traes_1BL_EDDD35B93, Traes_6AL_7C6EE2D46, Traes_5DL_3BB6646C6, Traes_1BS_8B72DE72D,
Traes_1AS_73C2E93D4, Traes_1AL_0D6ADE0A3, Traes_4AL_E6C201442, Traes_1DL_5C4C23E59, Traes_2DS_896F9F33B, Traes_5DS_2730135CD, TRAES3BF113200050CFD_TG, Traes_2AL_4A973896C, Traes_5DS_12012F348, Traes_5DS_D0C011692, Traes_5BS_5F964C9F1, Traes_2BL_EE33C2AD8, Traes_2BL_1CADFF28C, Traes_4BS_CC0390AD6, Traes_4DS_BCAA1B958, EPlTAEG00000008820, Traes_5BL_BEC0122D2, Traes_5BS_83CDABBCF, Traes_5DL_20FF8C565, TRAES3BF092100080CFD_g, Traes_1DS_DACA643E5, Traes_3AS_639F4A8B2, Traes_1DL_33D4C11AB, Traes_4AL_0021A0CA6, TRAES3BF036000120CFD_g,
TRAES3BF045500010CFD_TG, Traes_1BS_081FAB9CA, Traes_2DS_5814764C5, Traes_1BL_B7318A659, Traes_6DL_2666413741, EPlTAEG00000005532, Traes_7AS_AAB8ACBF5, Traes_7DS_640399FC8, Traes_2AL_8BF94C3FC1, EPlTAEG00000003795, Traes_5DL_FF6B04FF5, Traes_5BL_FE4793D6A, Traes_2BS_823DC8649, Traes_2DS_1E5EB2757, Traes_6AS_91025C627, EPlTAEG00000004051, Traes_2BS_D8EC76A3B, Traes_7DS_0DF366DCB, Traes_4AL_5DF356F5A, Traes_5AS_1C37CC3BD, Traes_3B_D23EDE4BF, Traes_6AL_BACF84672, Traes_2AS_960C7E44E, Traes_2BL_AB5025D19, Traes_2AL_8BF94C3FC,
Traes_2DS_3AB99E493, TRAES3BF088400060CFD_g, Traes_6BS_C372A822F, Traes_1AL_F33489A57, Traes_5AL_CFA8EDF16, Traes_5BL_6DAC11BA3, Traes_3DL_D98A1BBBC, Traes_4AS_D5F8B2031, Traes_2AL_B58ED6E9C, TRAES3BF136500010CFD_g, Traes_5AL_929D2187B, Traes_1AS_E83292840, Traes_5AL_A236B0387, Traes_2BS_B7485FFCE, EPlTAEG00000007296, Traes_4AS_9662391A9, Traes_1BL_4464BF8AE, Traes_5DL_994FBD7D2, Traes_2BL_1AF474D3D, TRAES3BF065400200CFD_g, Traes_4BL_E4DFC0FB0, Traes_1AL_387FCF604, Traes_4DL_06C6DB821, Traes_4AS_02D5EDA76, Traes_6DL_41E77A3BA,
TRAES3BF037100030CFD_g, Traes_1AL_B8B0A092C, Traes_6DS_E67F522F2, Traes_1AL_05D852847, Traes_5BL_475012855, Traes_2DL_502241368, Traes_2BS_FBE40AC05, Traes_3AS_1264E19B5, TRAES3BF048700090CFD_g, Traes_5BL_6E4AE0146, Traes_4BS_F5C8786C6, Traes_4BL_3D638E238, Traes_5DL_A86D8E03D, Traes_4BS_05D2F0613, Traes_5BL_5135C4ABA, Traes_2AL_E0AC9DBC7, Traes_1DL_5B01C66F9, Traes_4BS_C0973D1DA, Traes_4AL_D6B61EC76, Traes_6DL_C348AA09E, EPlTAEG00000002057, EPlTAEG00000009028, Traes_3AS_5529063F9, Traes_1AS_4BB379513, TRAES3BF091600170CFD_g,
Traes_1AL_4A48DFED8, Traes_2DS_FBA6F9A84, Traes_5AS_1A09DA82F, Traes_6BS_736D95F6C1, Traes_5DL_D62C30008, Traes_1DS_E29CA4F68, Traes_7DS_1690B1EC2, Traes_6DS_DFD77F306, Traes_2DL_6D27A5C11, Traes_5DS_FCE7BC3FA, Traes_1BL_350FEEE18, TRAES3BF156400010CFD_g, EPlTAEG00000007062, TRAES3BF065400060CFD_g, Traes_6AL_033D6C680, Traes_1BL_96C6A1112, Traes_4BS_7ADAB9E95, EPlTAEG00000008161, Traes_1DL_D9AEE2EFC, Traes_4BS_5B4489E87, Traes_2AL_8FAB8A695, Traes_1DS_89FDB944A, TRAES3BF173100060CFD_NCG, Traes_6BS_5CF9E0046, Traes_6DL_C998EE8BE1,
Traes_5AS_4A1933639, TRAES3BF142500030CFD_g, Traes_5DL_0E8610152, Traes_4DL_DE2B92459, Traes_2BL_3B40ADBC3, Traes_4DL_441AD0ABA, Traes_7DL_CBE05D40F, Traes_7AS_2753F0FDD, Traes_2DS_FB16AB9A8, Traes_2BL_418A9A1B8, Traes_5DL_8FBC01EB0, TRAES3BF038400040CFD_TG, Traes_1DL_2997D073B, TRAES3BF057800060CFD_g, Traes_2DS_34D77603B, Traes_2BL_B58E56D96, Traes_2AL_C0D44C105, TRAES3BF094100020CFD_g, Traes_7DS_BB066C662, Traes_2AL_510845650, TRAES3BF113200140CFD_g, Traes_1AS_48275B0D9, Traes_5DL_546404AFD, Traes_2DL_9C57022E5, Traes_2BL_7F4C72451,
Traes_4AL_B32330729, Traes_7AS_A8D17AEAC, Traes_6AS_1E7F97CF1, EPlTAEG00000009273, EPlTAEG00000008502, TRAES3BF069100010CFD_g, Traes_5DL_128F9DE77, Traes_4DL_102136B1E, EPlTAEG00000008959, Traes_4DS_BD48EEAD8, Traes_5AL_CA9083747, Traes_1AL_F245CC03B, Traes_5AL_538EC4C86, Traes_5BS_602200716, Traes_7BS_6A8DBF06C, Traes_2DS_3C41744A7, Traes_4AL_D3DC00F7F, Traes_2BS_DDCEEE1DE, EPlTAEG00000006210, Traes_1AL_77BAF092B, TRAES3BF039800010CFD_g, Traes_4BS_DDDD362D5, Traes_3DS_62F77951B, Traes_1BL_A691CB10B, Traes_2BL_31D4D0A2C,
Traes_2AL_8184FCDCF, Traes_2BL_E2C38B73C, Traes_5BL_51E443701, Traes_5BL_D6603D993, Traes_2AL_CB3FF487A, Traes_4BS_01676C7E0, Traes_7DS_F7A4607C5, Traes_6AL_DDF2EBF31, TRAES3BF064800210CFD_g, Traes_4DL_93ED29C3E, TRAES3BF092000240CFD_g, Traes_2BS_67C199FD1, Traes_4DL_5F364F238, Traes_4BL_18F96F08A, Traes_2AL_43E7E5FD1, EPlTAEG00000006750, Traes_2BL_5CE2B0A2D, Traes_2AS_51739A52D, Traes_1DS_E2E6BBF22, Traes_7DS_86E0BBC6D, Traes_2BS_06B145442, Traes_2DL_8D010DF80, Traes_4DL_99168B17C, Traes_1BL_BAC0AA180, EPlTAEG00000003603,
EPlTAEG00000008601, Traes_5DL_05396BE58, Traes_3B_DF7E92499, Traes_7BL_B8F43EFA7, Traes_5BL_7EBA07C3C, Traes_2BS_1AACEAB55
